Phytohormone action > strigolactone > biosynthesis > carotenoid isomerase (DWARF27)
Triticum turgidum, MapMan bin assignment (PLAZA 5.0)

Identifier: 11.9.1.1
Parent bin: Phytohormone action > strigolactone > biosynthesis

Genes assigned to this bin (1):
- TRITD7Av1G226310
